Pathway: Fatty acid biosynthesis - Verminephrobacter eiseniae
KEGG pathway vei00061
Organism: Verminephrobacter eiseniae (Prokaryotes > Bacteria > Betaproteobacteria > Verminephrobacter)
Genes are placed on KEGG's reference pathway by orthology. The organism may not use every step.
Class: Metabolism > Lipid metabolism

## Fatty acid biosynthesis, elongation (module M00083, complete in this genome)
Step 1: Acetyl-[acyl-carrier protein] + Malonyl-[acyl-carrier protein] => Acetoacetyl-[acp]. Acetyl-[acyl-carrier protein] + Malonyl-[acyl-carrier protein] <=> Acetoacetyl-[acp] + CO2 + Acyl-carrier protein (R04355, EC 2.3.1.179, 2.3.1.41). Catalysed by 3-oxoacyl-[acyl-carrier-protein] synthase I: Veis_2160; 3-oxoacyl-[acyl-carrier-protein] synthase II: Veis_3248.
Step 2: Acetoacetyl-[acp] <=> (3R)-3-Hydroxybutanoyl-[acyl-carrier protein]. (3R)-3-Hydroxybutanoyl-[acyl-carrier protein] + NADP+ <=> Acetoacetyl-[acp] + NADPH + H+ (R04533, EC 1.1.1.100). Catalysed by 3-oxoacyl-[acyl-carrier protein] reductase: Veis_0666, Veis_0957, Veis_0996, Veis_1543, Veis_1551, Veis_1882, Veis_2183, Veis_2187, Veis_2673, Veis_2876, Veis_3005, Veis_3250, Veis_3556, Veis_4114.
Step 3: (3R)-3-Hydroxybutanoyl-[acyl-carrier protein] <=> But-2-enoyl-[acyl-carrier protein]. (3R)-3-Hydroxybutanoyl-[acyl-carrier protein] <=> But-2-enoyl-[acyl-carrier protein] + H2O (R04428, EC 4.2.1.59). Catalysed by 3-hydroxyacyl-[acyl-carrier protein] dehydratase / trans-2-decenoyl-[acyl-carrier protein] isomerase: Veis_2159; 3-hydroxyacyl-[acyl-carrier-protein] dehydratase: Veis_1449.
Step 4: But-2-enoyl-[acyl-carrier protein] <=> Butyryl-[acp]. Butyryl-[acp] + NAD+ <=> But-2-enoyl-[acyl-carrier protein] + NADH + H+ (R04429, EC 1.3.1.9). Catalysed by enoyl-[acyl-carrier protein] reductase I: Veis_3815. Alternatively: Butyryl-[acp] + NADP+ <=> But-2-enoyl-[acyl-carrier protein] + NADPH + H+ (R04430, EC 1.3.1.10, 1.3.1.104). Catalysed by enoyl-[acyl-carrier protein] reductase I: Veis_3815; enoyl-[acyl-carrier protein] reductase III: Veis_2543.
Step 5: Butyryl-[acp] + Malonyl-[acyl-carrier protein] => 3-Oxohexanoyl-[acp]. Butyryl-[acp] + Malonyl-[acyl-carrier protein] <=> 3-Oxohexanoyl-[acp] + CO2 + Acyl-carrier protein (R04952, EC 2.3.1.179, 2.3.1.41). Catalysed by 3-oxoacyl-[acyl-carrier-protein] synthase I: Veis_2160; 3-oxoacyl-[acyl-carrier-protein] synthase II: Veis_3248.
Step 6: 3-Oxohexanoyl-[acp] <=> (3R)-3-Hydroxyhexanoyl-[acyl-carrier protein]. (3R)-3-Hydroxyhexanoyl-[acyl-carrier protein] + NADP+ <=> 3-Oxohexanoyl-[acp] + NADPH + H+ (R04953, EC 1.1.1.100). Catalysed by 3-oxoacyl-[acyl-carrier protein] reductase: Veis_0666, Veis_0957, Veis_0996, Veis_1543, Veis_1551, Veis_1882, Veis_2183, Veis_2187, Veis_2673, Veis_2876, Veis_3005, Veis_3250, Veis_3556, Veis_4114.
Step 7: (3R)-3-Hydroxyhexanoyl-[acyl-carrier protein] <=> trans-Hex-2-enoyl-[acp]. (3R)-3-Hydroxyhexanoyl-[acyl-carrier protein] <=> trans-Hex-2-enoyl-[acp] + H2O (R04954, EC 4.2.1.59). Catalysed by 3-hydroxyacyl-[acyl-carrier protein] dehydratase / trans-2-decenoyl-[acyl-carrier protein] isomerase: Veis_2159; 3-hydroxyacyl-[acyl-carrier-protein] dehydratase: Veis_1449.
Step 8: trans-Hex-2-enoyl-[acp] <=> Hexanoyl-[acp]. Hexanoyl-[acp] + NAD+ <=> trans-Hex-2-enoyl-[acp] + NADH + H+ (R04955, EC 1.3.1.9). Catalysed by enoyl-[acyl-carrier protein] reductase I: Veis_3815. Alternatively: Hexanoyl-[acp] + NADP+ <=> trans-Hex-2-enoyl-[acp] + NADPH + H+ (R04956, EC 1.3.1.10, 1.3.1.104). Catalysed by enoyl-[acyl-carrier protein] reductase I: Veis_3815; enoyl-[acyl-carrier protein] reductase III: Veis_2543.
Step 9: Hexanoyl-[acp] + Malonyl-[acyl-carrier protein] => 3-Oxooctanoyl-[acp]. Hexanoyl-[acp] + Malonyl-[acyl-carrier protein] <=> 3-Oxooctanoyl-[acp] + CO2 + Acyl-carrier protein (R04957, EC 2.3.1.179, 2.3.1.41). Catalysed by 3-oxoacyl-[acyl-carrier-protein] synthase I: Veis_2160; 3-oxoacyl-[acyl-carrier-protein] synthase II: Veis_3248.
Step 10: 3-Oxooctanoyl-[acp] <=> (3R)-3-Hydroxyoctanoyl-[acyl-carrier protein]. (3R)-3-Hydroxyoctanoyl-[acyl-carrier protein] + NADP+ <=> 3-Oxooctanoyl-[acp] + NADPH + H+ (R04536, EC 1.1.1.100). Catalysed by 3-oxoacyl-[acyl-carrier protein] reductase: Veis_0666, Veis_0957, Veis_0996, Veis_1543, Veis_1551, Veis_1882, Veis_2183, Veis_2187, Veis_2673, Veis_2876, Veis_3005, Veis_3250, Veis_3556, Veis_4114.
Step 11: (3R)-3-Hydroxyoctanoyl-[acyl-carrier protein] <=> trans-Oct-2-enoyl-[acp]. (3R)-3-Hydroxyoctanoyl-[acyl-carrier protein] <=> trans-Oct-2-enoyl-[acp] + H2O (R04537, EC 4.2.1.59). Catalysed by 3-hydroxyacyl-[acyl-carrier protein] dehydratase / trans-2-decenoyl-[acyl-carrier protein] isomerase: Veis_2159; 3-hydroxyacyl-[acyl-carrier-protein] dehydratase: Veis_1449.
Step 12: trans-Oct-2-enoyl-[acp] <=> Octanoyl-[acp]. Octanoyl-[acp] + NAD+ <=> trans-Oct-2-enoyl-[acp] + NADH + H+ (R04958, EC 1.3.1.9). Catalysed by enoyl-[acyl-carrier protein] reductase I: Veis_3815. Alternatively: Octanoyl-[acp] + NADP+ <=> trans-Oct-2-enoyl-[acp] + NADPH + H+ (R04959, EC 1.3.1.10, 1.3.1.104). Catalysed by enoyl-[acyl-carrier protein] reductase I: Veis_3815; enoyl-[acyl-carrier protein] reductase III: Veis_2543.
Step 13: Octanoyl-[acp] + Malonyl-[acyl-carrier protein] => 3-Oxodecanoyl-[acp]. Octanoyl-[acp] + Malonyl-[acyl-carrier protein] <=> 3-Oxodecanoyl-[acp] + CO2 + Acyl-carrier protein (R04960, EC 2.3.1.179, 2.3.1.41). Catalysed by 3-oxoacyl-[acyl-carrier-protein] synthase I: Veis_2160; 3-oxoacyl-[acyl-carrier-protein] synthase II: Veis_3248.
Step 14: 3-Oxodecanoyl-[acp] <=> (3R)-3-Hydroxydecanoyl-[acyl-carrier protein]. (3R)-3-Hydroxydecanoyl-[acyl-carrier protein] + NADP+ <=> 3-Oxodecanoyl-[acp] + NADPH (R04534, EC 1.1.1.100). Catalysed by 3-oxoacyl-[acyl-carrier protein] reductase: Veis_0666, Veis_0957, Veis_0996, Veis_1543, Veis_1551, Veis_1882, Veis_2183, Veis_2187, Veis_2673, Veis_2876, Veis_3005, Veis_3250, Veis_3556, Veis_4114.
Step 15: (3R)-3-Hydroxydecanoyl-[acyl-carrier protein] <=> trans-Dec-2-enoyl-[acp]. (3R)-3-Hydroxydecanoyl-[acyl-carrier protein] <=> trans-Dec-2-enoyl-[acp] + H2O (R04535, EC 4.2.1.59). Catalysed by 3-hydroxyacyl-[acyl-carrier protein] dehydratase / trans-2-decenoyl-[acyl-carrier protein] isomerase: Veis_2159; 3-hydroxyacyl-[acyl-carrier-protein] dehydratase: Veis_1449.
Step 16: trans-Dec-2-enoyl-[acp] <=> Decanoyl-[acp]. Decanoyl-[acp] + NAD+ <=> trans-Dec-2-enoyl-[acp] + NADH + H+ (R04961, EC 1.3.1.9). Catalysed by enoyl-[acyl-carrier protein] reductase I: Veis_3815. Alternatively: Decanoyl-[acp] + NADP+ <=> trans-Dec-2-enoyl-[acp] + NADPH + H+ (R04962, EC 1.3.1.10, 1.3.1.104). Catalysed by enoyl-[acyl-carrier protein] reductase I: Veis_3815; enoyl-[acyl-carrier protein] reductase III: Veis_2543.
Step 17: Decanoyl-[acp] + Malonyl-[acyl-carrier protein] => 3-Oxododecanoyl-[acp]. Decanoyl-[acp] + Malonyl-[acyl-carrier protein] <=> 3-Oxododecanoyl-[acp] + CO2 + Acyl-carrier protein (R04963, EC 2.3.1.179, 2.3.1.41). Catalysed by 3-oxoacyl-[acyl-carrier-protein] synthase I: Veis_2160; 3-oxoacyl-[acyl-carrier-protein] synthase II: Veis_3248.
Step 18: 3-Oxododecanoyl-[acp] <=> (3R)-3-Hydroxydodecanoyl-[acyl-carrier protein]. (3R)-3-Hydroxydodecanoyl-[acyl-carrier protein] + NADP+ <=> 3-Oxododecanoyl-[acp] + NADPH + H+ (R04964, EC 1.1.1.100). Catalysed by 3-oxoacyl-[acyl-carrier protein] reductase: Veis_0666, Veis_0957, Veis_0996, Veis_1543, Veis_1551, Veis_1882, Veis_2183, Veis_2187, Veis_2673, Veis_2876, Veis_3005, Veis_3250, Veis_3556, Veis_4114.
Step 19: (3R)-3-Hydroxydodecanoyl-[acyl-carrier protein] <=> trans-Dodec-2-enoyl-[acp]. (3R)-3-Hydroxydodecanoyl-[acyl-carrier protein] <=> trans-Dodec-2-enoyl-[acp] + H2O (R04965, EC 4.2.1.59). Catalysed by 3-hydroxyacyl-[acyl-carrier protein] dehydratase / trans-2-decenoyl-[acyl-carrier protein] isomerase: Veis_2159; 3-hydroxyacyl-[acyl-carrier-protein] dehydratase: Veis_1449.
Step 20: trans-Dodec-2-enoyl-[acp] <=> Dodecanoyl-[acyl-carrier protein]. Dodecanoyl-[acyl-carrier protein] + NAD+ <=> trans-Dodec-2-enoyl-[acp] + NADH + H+ (R04724, EC 1.3.1.9). Catalysed by enoyl-[acyl-carrier protein] reductase I: Veis_3815. Alternatively: Dodecanoyl-[acyl-carrier protein] + NADP+ <=> trans-Dodec-2-enoyl-[acp] + NADPH + H+ (R04725, EC 1.3.1.10, 1.3.1.104). Catalysed by enoyl-[acyl-carrier protein] reductase I: Veis_3815; enoyl-[acyl-carrier protein] reductase III: Veis_2543.
Step 21: Dodecanoyl-[acyl-carrier protein] + Malonyl-[acyl-carrier protein] => 3-Oxotetradecanoyl-[acp]. Dodecanoyl-[acyl-carrier protein] + Malonyl-[acyl-carrier protein] <=> 3-Oxotetradecanoyl-[acp] + CO2 + Acyl-carrier protein (R04726, EC 2.3.1.179, 2.3.1.41). Catalysed by 3-oxoacyl-[acyl-carrier-protein] synthase I: Veis_2160; 3-oxoacyl-[acyl-carrier-protein] synthase II: Veis_3248.
Step 22: 3-Oxotetradecanoyl-[acp] <=> (3R)-3-Hydroxytetradecanoyl-[acyl-carrier protein]. (3R)-3-Hydroxytetradecanoyl-[acyl-carrier protein] + NADP+ <=> 3-Oxotetradecanoyl-[acp] + NADPH + H+ (R04566, EC 1.1.1.100). Catalysed by 3-oxoacyl-[acyl-carrier protein] reductase: Veis_0666, Veis_0957, Veis_0996, Veis_1543, Veis_1551, Veis_1882, Veis_2183, Veis_2187, Veis_2673, Veis_2876, Veis_3005, Veis_3250, Veis_3556, Veis_4114.
Step 23: (3R)-3-Hydroxytetradecanoyl-[acyl-carrier protein] <=> trans-Tetradec-2-enoyl-[acp]. (3R)-3-Hydroxytetradecanoyl-[acyl-carrier protein] <=> trans-Tetradec-2-enoyl-[acp] + H2O (R04568, EC 4.2.1.59). Catalysed by 3-hydroxyacyl-[acyl-carrier protein] dehydratase / trans-2-decenoyl-[acyl-carrier protein] isomerase: Veis_2159; 3-hydroxyacyl-[acyl-carrier-protein] dehydratase: Veis_1449.
Step 24: trans-Tetradec-2-enoyl-[acp] <=> Tetradecanoyl-[acp]. Tetradecanoyl-[acp] + NAD+ <=> trans-Tetradec-2-enoyl-[acp] + NADH + H+ (R04966, EC 1.3.1.9). Catalysed by enoyl-[acyl-carrier protein] reductase I: Veis_3815. Alternatively: Tetradecanoyl-[acp] + NADP+ <=> trans-Tetradec-2-enoyl-[acp] + NADPH + H+ (R04967, EC 1.3.1.10, 1.3.1.104). Catalysed by enoyl-[acyl-carrier protein] reductase I: Veis_3815; enoyl-[acyl-carrier protein] reductase III: Veis_2543.
Step 25: Tetradecanoyl-[acp] + Malonyl-[acyl-carrier protein] => 3-Oxohexadecanoyl-[acp]. Tetradecanoyl-[acp] + Malonyl-[acyl-carrier protein] <=> 3-Oxohexadecanoyl-[acp] + CO2 + Acyl-carrier protein (R04968, EC 2.3.1.179, 2.3.1.41). Catalysed by 3-oxoacyl-[acyl-carrier-protein] synthase I: Veis_2160; 3-oxoacyl-[acyl-carrier-protein] synthase II: Veis_3248.
Step 26: 3-Oxohexadecanoyl-[acp] <=> (3R)-3-Hydroxypalmitoyl-[acyl-carrier protein]. (3R)-3-Hydroxypalmitoyl-[acyl-carrier protein] + NADP+ <=> 3-Oxohexadecanoyl-[acp] + NADPH + H+ (R04543, EC 1.1.1.100). Catalysed by 3-oxoacyl-[acyl-carrier protein] reductase: Veis_0666, Veis_0957, Veis_0996, Veis_1543, Veis_1551, Veis_1882, Veis_2183, Veis_2187, Veis_2673, Veis_2876, Veis_3005, Veis_3250, Veis_3556, Veis_4114.
Step 27: (3R)-3-Hydroxypalmitoyl-[acyl-carrier protein] <=> trans-Hexadec-2-enoyl-[acp]. (3R)-3-Hydroxypalmitoyl-[acyl-carrier protein] <=> trans-Hexadec-2-enoyl-[acp] + H2O (R04544, EC 4.2.1.59). Catalysed by 3-hydroxyacyl-[acyl-carrier protein] dehydratase / trans-2-decenoyl-[acyl-carrier protein] isomerase: Veis_2159; 3-hydroxyacyl-[acyl-carrier-protein] dehydratase: Veis_1449.
Step 28: trans-Hexadec-2-enoyl-[acp] <=> Hexadecanoyl-[acp]. Hexadecanoyl-[acp] + NAD+ <=> trans-Hexadec-2-enoyl-[acp] + NADH + H+ (R04969, EC 1.3.1.9). Catalysed by enoyl-[acyl-carrier protein] reductase I: Veis_3815. Alternatively: Hexadecanoyl-[acp] + NADP+ <=> trans-Hexadec-2-enoyl-[acp] + NADPH + H+ (R04970, EC 1.3.1.10, 1.3.1.104). Catalysed by enoyl-[acyl-carrier protein] reductase I: Veis_3815; enoyl-[acyl-carrier protein] reductase III: Veis_2543.

## Fatty acid biosynthesis, initiation (module M00082, complete in this genome)
Step 1: Acetyl-CoA <=> Malonyl-CoA. ATP + Acetyl-CoA + HCO3- <=> ADP + Orthophosphate + Malonyl-CoA (R00742, EC 6.4.1.2). Catalysed by acetyl-CoA carboxylase, biotin carboxylase subunit: Veis_1490, Veis_4579; acetyl-CoA carboxylase carboxyl transferase subunit alpha: Veis_4938; acetyl-CoA carboxylase carboxyl transferase subunit beta: Veis_4866; acetyl-CoA carboxylase biotin carboxyl carrier protein: Veis_1489, Veis_4578.
Step 2: Malonyl-CoA => Malonyl-[acyl-carrier protein]. Malonyl-CoA + Acyl-carrier protein <=> CoA + Malonyl-[acyl-carrier protein] (R01626, EC 2.3.1.39). Catalysed by [acyl-carrier-protein] S-malonyltransferase: Veis_2546, Veis_2890, Veis_3251.
Step 3: From the substrate of step 1: Acetyl-CoA => Acetyl-[acyl-carrier protein]. Reaction R01624. No gene is listed for this step.
Step 4: Acetyl-[acyl-carrier protein] + Malonyl-[acyl-carrier protein] => Acetoacetyl-[acp]. Reaction R04355 (Veis_2160, Veis_3248), as in step 1 of module M00083.
Alternative to steps 3-4: Acetyl-CoA + Malonyl-[acyl-carrier protein] => Acetoacetyl-[acp]. Acetyl-CoA + Malonyl-[acyl-carrier protein] <=> Acetoacetyl-[acp] + CoA + CO2 (R10707, EC 2.3.1.180). Catalysed by 3-oxoacyl-[acyl-carrier-protein] synthase III: Veis_3252.

## Further reactions
Hexadecanoic acid => Palmitoyl-CoA. ATP + Hexadecanoic acid + CoA <=> AMP + Palmitoyl-CoA + Diphosphate (R01280, EC 6.2.1.3). Catalysed by long-chain-fatty-acid---CoA ligase: Veis_1683, Veis_2551, Veis_2725, Veis_3437, Veis_3839, Veis_3874, Veis_4099.
Acyl-[acyl-carrier protein] + Malonyl-[acyl-carrier protein] => 3-Oxoacyl-[acyl-carrier protein]. Acyl-[acyl-carrier protein] + Malonyl-[acyl-carrier protein] <=> 3-Oxoacyl-[acyl-carrier protein] + CO2 + Acyl-carrier protein (R02768, EC 2.3.1.179, 2.3.1.41). Catalysed by 3-oxoacyl-[acyl-carrier-protein] synthase I: Veis_2160; 3-oxoacyl-[acyl-carrier-protein] synthase II: Veis_3248.
3-Oxoacyl-[acyl-carrier protein] <=> (3R)-3-Hydroxyacyl-[acyl-carrier protein]. (3R)-3-Hydroxyacyl-[acyl-carrier protein] + NADP+ <=> 3-Oxoacyl-[acyl-carrier protein] + NADPH + H+ (R02767, EC 1.1.1.100). Catalysed by 3-oxoacyl-[acyl-carrier protein] reductase: Veis_0666, Veis_0957, Veis_0996, Veis_1543, Veis_1551, Veis_1882, Veis_2183, Veis_2187, Veis_2673, Veis_2876, Veis_3005, Veis_3250, Veis_3556, Veis_4114.
(3R)-3-Hydroxyacyl-[acyl-carrier protein] <=> trans-2,3-Dehydroacyl-[acyl-carrier protein]. (3R)-3-Hydroxyacyl-[acyl-carrier protein] <=> trans-2,3-Dehydroacyl-[acyl-carrier protein] + H2O (R10208, EC 4.2.1.59). Catalysed by 3-hydroxyacyl-[acyl-carrier protein] dehydratase / trans-2-decenoyl-[acyl-carrier protein] isomerase: Veis_2159; 3-hydroxyacyl-[acyl-carrier-protein] dehydratase: Veis_1449.
trans-2,3-Dehydroacyl-[acyl-carrier protein] <=> Acyl-[acyl-carrier protein]. Acyl-[acyl-carrier protein] + NAD+ <=> trans-2,3-Dehydroacyl-[acyl-carrier protein] + NADH + H+ (R01403, EC 1.3.1.9). Catalysed by enoyl-[acyl-carrier protein] reductase I: Veis_3815.
trans-2,3-Dehydroacyl-[acyl-carrier protein] <=> Acyl-[acyl-carrier protein]. Acyl-[acyl-carrier protein] + NADP+ <=> trans-2,3-Dehydroacyl-[acyl-carrier protein] + NADPH + H+ (R01404, EC 1.3.1.10, 1.3.1.104). Catalysed by enoyl-[acyl-carrier protein] reductase I: Veis_3815; enoyl-[acyl-carrier protein] reductase III: Veis_2543.
Hexadecanoyl-[acp] + Malonyl-[acyl-carrier protein] => 3-Oxostearoyl-[acp]. Hexadecanoyl-[acp] + Malonyl-[acyl-carrier protein] <=> 3-Oxostearoyl-[acp] + Acyl-carrier protein + CO2 (R07762, EC 2.3.1.179, 2.3.1.41). Catalysed by 3-oxoacyl-[acyl-carrier-protein] synthase I: Veis_2160; 3-oxoacyl-[acyl-carrier-protein] synthase II: Veis_3248.
3-Oxostearoyl-[acp] <=> (3R)-3-Hydroxyoctadecanoyl-[acyl-carrier protein]. 3-Oxostearoyl-[acp] + NADPH + H+ <=> (3R)-3-Hydroxyoctadecanoyl-[acyl-carrier protein] + NADP+ (R07763, EC 1.1.1.100). Catalysed by 3-oxoacyl-[acyl-carrier protein] reductase: Veis_0666, Veis_0957, Veis_0996, Veis_1543, Veis_1551, Veis_1882, Veis_2183, Veis_2187, Veis_2673, Veis_2876, Veis_3005, Veis_3250, Veis_3556, Veis_4114.
(3R)-3-Hydroxyoctadecanoyl-[acyl-carrier protein] <=> (2E)-Octadecenoyl-[acp]. (3R)-3-Hydroxyoctadecanoyl-[acyl-carrier protein] <=> (2E)-Octadecenoyl-[acp] + H2O (R07764, EC 2.3.1.-, 4.2.1.-). Catalysed by 3-hydroxyacyl-[acyl-carrier-protein] dehydratase: Veis_1449.
(2E)-Octadecenoyl-[acp] <=> Octadecanoyl-[acyl-carrier protein]. (2E)-Octadecenoyl-[acp] + NADH + H+ <=> Octadecanoyl-[acyl-carrier protein] + NAD+ (R07765, EC 1.3.1.9). Catalysed by enoyl-[acyl-carrier protein] reductase I: Veis_3815.
trans-Dec-2-enoyl-[acp] <=> cis-Dec-3-enoyl-[acp] (R07639, EC 5.3.3.14). Catalysed by 3-hydroxyacyl-[acyl-carrier protein] dehydratase / trans-2-decenoyl-[acyl-carrier protein] isomerase: Veis_2159.
Long-chain fatty acid => Long-chain acyl-CoA. ATP + Long-chain fatty acid + CoA <=> AMP + Diphosphate + Long-chain acyl-CoA (R00390, EC 6.2.1.3). Catalysed by long-chain-fatty-acid---CoA ligase: Veis_1683, Veis_2551, Veis_2725, Veis_3437, Veis_3839, Veis_3874, Veis_4099.

## Other genes on the map
Veis_3249: acyl carrier protein [K02078]

## Modules complete in this genome
beta-Oxidation, acyl-CoA synthesis (M00086)
Fatty acid biosynthesis, initiation (M00082)
Fatty acid biosynthesis, elongation (M00083)
